Organism: Brassica rapa
Source: MapMan bin assignment (PLAZA 5.0)

Genes assigned to this bin (4):
BraA01t00822Z, BraA01t01258Z, BraA08t33523Z, BraA09t38174Z

MapMan bin: Protein homeostasis > ubiquitin-proteasome system > membrane-associated protein degradation > ER-associated protein degradation (ERAD) > substrate extraction > membrane protein retrotranslocase (DFM1)
Identifier: 19.2.4.2.2.2
Parent bin: Protein homeostasis > ubiquitin-proteasome system > membrane-associated protein degradation > ER-associated protein degradation (ERAD) > substrate extraction
